NAD biosynthesis in Methanomassiliicoccales archaeon LGM-DZ1

Genome GCA_030168595.1 (Thermoplasmatota); 6 of 9 orthologous groups present.

- NadA, Quinolinate synthase (COG0379; EC 2.5.1.72): O8W32_00210 (WII09271.1, 300 aa)
- NadC, Nicotinate-nucleotide pyrophosphorylase (COG0157; EC 2.4.2.19): O8W32_05865 (WII08698.1, 272 aa)
- PncB, Nicotinate phosphoribosyltransferase (COG1488; EC 6.3.4.21): O8W32_07255 (WII08960.1, 479 aa)
- NadE, NAD+ synthase (COG0171; EC 6.3.1.5): O8W32_07650 (WII09035.1, 260 aa)
- NadR, Nicotinamide mononucleotide adenylyltransferase (COG1056; EC 2.7.7.1): O8W32_02355 (WII09685.1, 176 aa)
- PncC, Nicotinamide mononucleotide deamidase (COG1546; EC 3.5.1.42): O8W32_02350 (WII09684.1, 160 aa)
Not found in this genome: NadB (COG0029), NadD (COG1057), NadR3 (COG3172)
